One subsystem of EMBL GEMs Croceicoccus marinus E4A9, a genome-scale metabolic model of Croceicoccus marinus E4A9: 8 reactions and 4 genes.
The model file names no subsystems; reactions are grouped by the subsystem or pathway that their identifiers have in BiGG, VMH, KEGG or MetaCyc, so a group may be only a fragment of its pathway.

reaction | equation | compartment | EC | gene rule | PMID
Aldehyde dehydrogenase  propanal  NAD | H2O + NAD+ + Propanal → 2 H+ + NADH + Propionate (n-C3:0) | cytosol | - | WP_066849412.1 or WP_066850910.1 | -
Aldehyde dehydrogenase  aminoacetaldehyde  NAD | H2O + NAD+ + Aminoacetaldehyde → Glycine + H+ + NADH | cytosol | - | WP_066849412.1 or WP_066850910.1 | -
Aldehyde dehydrogenase  hexanal  NAD | H2O + NAD+ + Hexanal → 2 H+ + Hexanoate (n-C6:0) + NADH | cytosol | 1.2.1.3, 1.2.1.36, 1.2.1.48 | WP_066849412.1 or WP_066850910.1 | -
Glyoxalate carboligase | 2 Glyoxylate + H+ → CO2 + 2 Hydroxy 3 oxopropanoate | cytosol | 4.1.1.47 | WP_066850789.1 | -
2 hydroxy 3 oxopropionate reductase  NAD | (R)-Glycerate + NAD+ ⇌ H+ + NADH + 2 Hydroxy 3 oxopropanoate | cytosol | 1.1.1, 1.1.1.60 | - | -
Inositol catabolic reactions  lumped | ATP + 2-Inosose → ADP + Dihydroxyacetone phosphate + 2 H+ + Malonate semialdehyde | cytosol | - | - | -
Alpha N arabinofuranosidase | 3 H2O + Alpha L Arabinan → 3 L-Arabinose | extracellular space | - | WP_083987964.1 | -
Methyl cis aconitase | 2-Methylcitrate ⇌ Methylisocitrate | cytosol | - | - | -

Subsystem: Carbohydrates and related molecules